N-Oxide Electron Transfer (SMP0645418)

Organism: Lautropia mirabilis ATCC 51599
Category: Metabolite Pathway / Metabolic
Propagated by homology from SMP0001903

Summary
The pathway can start in various spots. First step in this case starts with NADH interacting with a menaquinone oxidoreductase resulting in the release of a NADH and a hydrogen Ion, at the same time in the inner membrane a menaquinone interacts with 2 electrons and 2 hydrogen ions thus releasing a menaquinol. This allows for 4 hydrogen ions to be transferred from the cytosol to the periplasmic space. The menaquinol then interacts with a trimethylamine N-oxide reductase resulting in the release of 2 hydrogen ion and 2 electrons. At the same time trimethylamine N-oxide and 3 hydrogen ions interact with the enzyme trimethylamine N-oxide reductase resulting in the release of a trimethylamine and a water molecule, this reaction happening in the periplasmic space. The second set of reactions starts with a hydrogen interacting with a menaquinone oxidoreductase resulting in the release of two electrons being released into the inner membrane which then react with with 2 hydrogen ion and a menaquinone to produce a menaquinol. This menaquinol then reacts with a trimethylamine N-oxide reductase following the same steps as mentioned before. The third set of reactions starts with with formate interacting with a formate dehydrogenase-O resulting in a release of carbon dioxide and a hydrogen ion, this releases 2 electrons that interact with a menaquinone and two hydrogen ions. This releases a menaquinol which then reacts with a trimethylamine N-oxide reductase following the same steps as mentioned before

Proteins
NADH-quinone oxidoreductase subunit H; NADH-quinone oxidoreductase subunit J; NADH-quinone oxidoreductase subunit K; NADH-quinone oxidoreductase subunit N; NADH dehydrogenase; NADH-quinone oxidoreductase subunit F; Oxidoreductase; NADH-quinone oxidoreductase subunit B; NADH-quinone oxidoreductase subunit I; Cytochrome c; NADH-quinone oxidoreductase subunit A; Probable lipid II flippase MurJ; Dihydroxy-acid dehydratase

Genes in the diagram
HMPREF0551_1243, HMPREF0551_1556

Compounds and other labels in the diagram
Carbon dioxide; Electron; Formic acid; Hydrogen Ion; Menaquinol 8; menaquinone-8; NAD; NADH; NAD  H+; Protein; Trimethylamine; Trimethylamine N-oxide; Water